Organism: Cellvibrio japonicus Ueda107, genome GCF_000019225.1 (Gammaproteobacteria); 7 of 9 orthologous groups of one pathway present.

- FolE, GTP cyclohydrolase I (COG0302; EC 3.5.4.16): CJA_RS09510 (WP_012487565.1, 179 aa)
- PhoA, Alkaline phosphatase (COG1785; EC 3.1.3.1): CJA_RS06865 (WP_238526840.1, 443 aa)
- FolB, Dihydroneopterin aldolase (COG1539; EC 4.1.2.25): CJA_RS03755 (WP_012486431.1, 124 aa)
- FolK, 7,8-dihydro-6-hydroxymethylpterin-pyrophosphokinase (COG0801; EC 2.7.6.3): CJA_RS01905 (WP_012486069.1, 159 aa), CJA_RS03760 (WP_012486432.1, 172 aa)
- FolP, Dihydropteroate synthase (COG0294; EC 2.5.1.15): CJA_RS12915 (WP_012488267.1, 286 aa)
- FolC, Folylpolyglutamate synthase/Dihydrofolate synthase (COG0285; EC 6.3.2.12;EC 6.3.2.17): CJA_RS08545 (WP_012487375.1, 430 aa)
- FolA, Dihydrofolate reductase (COG0262; EC 1.5.1.3): CJA_RS02305 (WP_012486149.1, 171 aa)
Not found in this genome: FolE2 (COG1469), NIF3 (COG0327)

Pathway or system: Folate biosynthesis.
